Long-term depression - Mustela lutreola (European mink)
KEGG pathway mlk04730
Organism: Mustela lutreola (European mink) (Eukaryotes > Animals > Mammals > Carnivora)
Genes are placed on KEGG's reference pathway by orthology. The organism may not use every step.
Class: Organismal Systems > Nervous system

Cerebellar long-term depression (LTD), thought to be a molecular and cellular basis for cerebellar learning, is a process involving a decrease in the synaptic strength between parallel fiber (PF) and Purkinje cells (PCs) induced by the conjunctive activation of PFs and climbing fiber (CF). Multiple signal transduction pathways have been shown to be involved in this process. Activation of PFs terminating on spines in dendritic branchlets leads to glutamate release and activation of both AMPA and mGluRs. Activation of CFs, which make multiple synaptic contacts on proximal dendrites, also via AMPA receptors, opens voltage-gated calcium channels (VGCCs) and causes a generalized influx of calcium. These cellular signals, generated from two different synaptic origins, trigger a cascade of events culminating in a phosphorylation-dependent, long-term reduction in AMPA receptor sensitivity at the PF-PC synapse. This may take place either through receptor internalization and/or through receptor desensitization.

## Interactions and regulation (reference wiring, genes placed by orthology)
NOS1 is linked to GUCY1A1 group (GUCY1A1, GUCY1A2, GUCY1B1, 131813725 [GUCY1B]) and HRAS group (HRAS, KRAS, NRAS, 131810524 [NRAS]) via Nitric oxide.
HRAS group activates BRAF/RAF1/ARAF.
BRAF/RAF1/ARAF activates MAP2K1/MAP2K2.
MAP2K1/MAP2K2 activates MAPK1/MAPK3.
MAPK1/MAPK3 activates PLA2G4A group (PLA2G4A, PLA2G4B, PLA2G4E, PLA2G4D, PLA2G4F).
PLA2G4A group is linked to PRKCA/PRKCB/PRKCG via Arachidonate.
PRKCA/PRKCB/PRKCG is linked to CACNA1A via Calcium cation.
CACNA1A is linked to Calcium cation via PRKCA/PRKCB/PRKCG.
GUCY1A1 group is linked to PRKG1/PRKG2 via 3',5'-Cyclic GMP.
PRKG1/PRKG2 activates PPP1R17.
PPP1R17 inhibits PPP2R1A/PPP2R1B/PPP2CB.
PPP2R1A/PPP2R1B/PPP2CB inhibits MAP2K1/MAP2K2, MAPK1/MAPK3 and PRKCA/PRKCB/PRKCG.
GRID2 is linked to L-Glutamate (relation type not given).
GRM1 is linked to L-Glutamate (relation type not given).
GRM1 activates GNA12 group (GNA12, GNAO1, GNAZ, GNAI3, GNAI2, GNAI1, GNA13, 131807579 [GNAS], 131840487 [GNAS], 131840488 [GNAS]) and GNAQ/GNA11.
GNAQ/GNA11 activates PLCB1 group (PLCB1, PLCB4, PLCB3, PLCB2).
PLCB1 group is linked to PRKCA/PRKCB/PRKCG via Diacylglycerol.
PLCB1 group is linked to ITPR1/ITPR2/ITPR3 via D-myo-Inositol 1,4,5-trisphosphate.
GNA12 group activates PLA2G4A group.
GRIA1/GRIA2/GRIA3 is linked to L-Glutamate (relation type not given).
GRIA1/GRIA2/GRIA3 activates LYN.
LYN activates PRKCA/PRKCB/PRKCG.
RYR1 is linked to Calcium cation and CACNA1A via PRKCA/PRKCB/PRKCG.
CRH activates CRHR1.
CRHR1 activates GNA12 group.
IGF1 activates IGF1R.
IGF1R activates GNA12 group.

## Genes
131807579: neuroendocrine secretory protein 55 [K04632]
PLCB1 (131808069): 1-phosphatidylinositol 4,5-bisphosphate phosphodiesterase beta-1 isoform X1 [K05858; EC 3.1.4.11]
PLCB4 (131808080): 1-phosphatidylinositol 4,5-bisphosphate phosphodiesterase beta-4 isoform X1 [K05858; EC 3.1.4.11]
GNAI3 (131810079): guanine nucleotide-binding protein G(i) subunit alpha-3 [K04630]
NRAS (131810307): GTPase NRas isoform X1 [K07828]
131810524: LOW QUALITY PROTEIN: GTPase NRas-like [K07828]
GNAZ (131811103): guanine nucleotide-binding protein G(z) subunit alpha [K04535]
MAPK1 (131811758): mitogen-activated protein kinase 1 [K04371; EC 2.7.11.24]
NOS1 (131811917): nitric oxide synthase 1 isoform X1 [K13240; EC 1.14.13.39]
GNAQ (131812467): guanine nucleotide-binding protein G(q) subunit alpha [K04634]
131813725: guanylate cyclase soluble subunit beta [K12319; EC 4.6.1.2]
PLA2G4A (131814320): cytosolic phospholipase A2 isoform X1 [K16342; EC 3.1.1.4]
PLCB3 (131814631): 1-phosphatidylinositol 4,5-bisphosphate phosphodiesterase beta-3 [K05858; EC 3.1.4.11]
GNA13 (131815704): guanine nucleotide-binding protein subunit alpha-13 [K04639]
PRKCA (131815964): protein kinase C alpha type [K02677; EC 2.7.11.13]
CRHR1 (131816382): corticotropin-releasing factor receptor 1 isoform X1 [K04578]
PPP2R1A (131817379): serine/threonine-protein phosphatase 2A 65 kDa regulatory subunit A alpha isoform [K03456]
RYR1 (131818258): ryanodine receptor 1 isoform X1 [K04961]
HRAS (131818337): GTPase HRas isoform X1 [K02833]
GNAO1 (131818465): guanine nucleotide-binding protein G(o) subunit alpha isoform X1 [K04534]
PRKCG (131818861): protein kinase C gamma type [K19663; EC 2.7.11.13]
GNA12 (131819299): guanine nucleotide-binding protein subunit alpha-12 isoform X1 [K04346]
PRKG2 (131819346): cGMP-dependent protein kinase 2 isoform X1 [K19477; EC 2.7.11.12]
PRKCB (131819600): protein kinase C beta type isoform X1 [K19662; EC 2.7.11.13]
MAPK3 (131820131): mitogen-activated protein kinase 3 [K04371; EC 2.7.11.24]
PPP2CB (131820528): serine/threonine-protein phosphatase 2A catalytic subunit beta isoform [K04382; EC 3.1.3.16]
ARAF (131821130): serine/threonine-protein kinase A-Raf isoform X1 [K08845; EC 2.7.11.1]
GRIA3 (131821141): glutamate receptor 3 isoform X1 [K05199]
GNA11 (131823276): guanine nucleotide-binding protein subunit alpha-11 [K04635]
MAP2K2 (131823312): dual specificity mitogen-activated protein kinase kinase 2 [K04369; EC 2.7.12.2]
CACNA1A (131823608): voltage-dependent P/Q-type calcium channel subunit alpha-1A isoform X1 [K04344]
GNAI2 (131823969): guanine nucleotide-binding protein G(i) subunit alpha-2 [K04630]
ITPR1 (131824160): inositol 1,4,5-trisphosphate receptor type 1 isoform X1 [K04958]
RAF1 (131824239): RAF proto-oncogene serine/threonine-protein kinase isoform X1 [K04366; EC 2.7.11.1]
CRH (131826768): corticoliberin [K05256]
LYN (131826820): tyrosine-protein kinase Lyn isoform X1 [K05854; EC 2.7.10.2]
PRKG1 (131828959): cGMP-dependent protein kinase 1 isoform X1 [K07376; EC 2.7.11.12]
GNAI1 (131829305): guanine nucleotide-binding protein G(i) subunit alpha-1 isoform X1 [K04630]
PPP1R17 (131829588): protein phosphatase 1 regulatory subunit 17 [K08067]
BRAF (131829849): serine/threonine-protein kinase B-raf isoform X1 [K04365; EC 2.7.11.1]
GRID2 (131830485): glutamate receptor ionotropic, delta-2 isoform X1 [K05207]
GUCY1A1 (131831646): guanylate cyclase soluble subunit alpha-1 [K12318; EC 4.6.1.2]
GUCY1B1 (131831668): guanylate cyclase soluble subunit beta-1 [K12319; EC 4.6.1.2]
GRIA2 (131831720): glutamate receptor 2 isoform X1 [K05198]
GRIA1 (131831806): glutamate receptor 1 isoform X1 [K05197]
GRM1 (131833708): metabotropic glutamate receptor 1 isoform X1 [K04603]
ITPR3 (131834230): inositol 1,4,5-trisphosphate receptor type 3 isoform X1 [K04960]
GUCY1A2 (131835138): guanylate cyclase soluble subunit alpha-2 isoform X1 [K12318; EC 4.6.1.2]
IGF1R (131835676): insulin-like growth factor 1 receptor [K05087; EC 2.7.10.1]
PPP2R1B (131835761): serine/threonine-protein phosphatase 2A 65 kDa regulatory subunit A beta isoform isoform X1 [K03456]
MAP2K1 (131835957): dual specificity mitogen-activated protein kinase kinase 1 isoform X1 [K04368; EC 2.7.12.2]
PLCB2 (131836105): 1-phosphatidylinositol 4,5-bisphosphate phosphodiesterase beta-2 isoform X1 [K05858; EC 3.1.4.11]
PLA2G4B (131836152): cytosolic phospholipase A2 beta [K16342; EC 3.1.1.4]
PLA2G4E (131836157): cytosolic phospholipase A2 epsilon isoform X1 [K16342; EC 3.1.1.4]
PLA2G4D (131836158): cytosolic phospholipase A2 delta [K16342; EC 3.1.1.4]
PLA2G4F (131836160): cytosolic phospholipase A2 zeta [K16342; EC 3.1.1.4]
KRAS (131838926): GTPase KRas isoform X1 [K07827]
ITPR2 (131838936): inositol 1,4,5-trisphosphate receptor type 2 [K04959]
IGF1 (131839335): insulin-like growth factor I isoform X1 [K05459]
131840487: LOW QUALITY PROTEIN: guanine nucleotide-binding protein G(s) subunit alpha isoforms XLas-like [K04632]
131840488: guanine nucleotide-binding protein G(s) subunit alpha isoform X1 [K04632]

## Compounds on the reference map, across all species
L-Glutamate; Calcium cation; Diacylglycerol; Arachidonate; Nitric oxide; 1,2-Diacyl-sn-glycerol; 3',5'-Cyclic GMP; D-myo-Inositol 1,4,5-trisphosphate; Sodium cation

## Related pathways
Calcium signaling pathway; Glutamatergic synapse
